T cell receptor signaling pathway - Gorilla gorilla gorilla (western lowland gorilla)
KEGG pathway ggo04660
Organism: Gorilla gorilla gorilla (western lowland gorilla) (Eukaryotes > Animals > Mammals > Primates)
The steps and any description are KEGG's general ones. This genome's genes are matched to them by orthology.
Class: Organismal Systems > Immune system

Interactions and regulation (reference wiring, genes placed by orthology):
- Key: -> activation, -| inhibition, => induced expression, =| repressed expression, --- binding, -+- dissociation, ..> indirect effect, -/- lost interaction, ... state change.
- PTPRC -> LCK; FYN (dephosphorylation)
- FYN -> LCK; ZAP70 (phosphorylation)
- LCK -> ZAP70 (phosphorylation)
- ZAP70 --- CD247; DLG1
- ZAP70 -> MAPK12 group (MAPK12, MAPK11, MAPK13, MAPK14); LAT; LCP2 (phosphorylation)
- CD247 --- FYN (phosphorylation)
- DLG1 --- MAPK12 group
- MAPK12 group -> NFATC2/NFATC1/NFATC3 (indirect effect)
- NFATC2/NFATC1/NFATC3 => IL2; IL4; IL5; IL10; IFNG; CSF2; TNF; CDK4
- LAT --- GRAP2
- GRAP2 --- LCP2
- CD4 group (CD4, CD8A, CD8B, 115933449 [CD8A]) --- LCK
- CD3E --- FYN (phosphorylation)
- CBLB -| LCK; FYN (ubiquitination)
- CBLB -| ZAP70 (ubiquitination)
- NCK1/NCK2 --- LCP2
- NCK1/NCK2 -> PAK1 group (PAK1, PAK2, PAK3, PAK4, PAK5, PAK6) (phosphorylation)
- GRB2 --- LAT
- GRB2 -> SOS1/SOS2
- SOS1/SOS2 -> RASGRP1
- RASGRP1 -> HRAS/KRAS/NRAS
- HRAS/KRAS/NRAS ..> FOS/JUN
- HRAS/KRAS/NRAS -> RAF1
- RAF1 -> MAP2K1/MAP2K2 (phosphorylation)
- MAP2K1/MAP2K2 -> MAPK3/MAPK1 (phosphorylation)
- MAPK3/MAPK1 -> FOS/JUN (phosphorylation)
- FOS/JUN => IL2; IL4; IL5; IL10; IFNG; CSF2; TNF; CDK4
- ITK/TEC --- LCP2
- ITK/TEC -> VAV2/VAV3/VAV1; PLCG1 (phosphorylation)
- VAV2/VAV3/VAV1 --- LCP2
- VAV2/VAV3/VAV1 -> CDC42/RHOA/101128843 [CDC42]
- PLCG1 --- LCP2; LAT
- PLCG1 is linked to PRKCQ and RASGRP1 via Diacylglycerol
- PLCG1 -> D-myo-Inositol 1,4,5-trisphosphate
- PRKCQ -> MAP3K7
- PRKCQ -> CARD11 (phosphorylation)
- MAP3K7 -> IKBKB (phosphorylation)
- IKBKB phosphorylates NFKBIB/NFKBIA/NFKBIE
- NFKBIB/NFKBIA/NFKBIE -+- NFKB1/RELA
- NFKB1/RELA => IL2; IL4; IL5; IL10; IFNG; CSF2; TNF; CDK4
- Calcium cation -> PPP3CB group (PPP3CB, PPP3CA, PPP3CC, PPP3R2, PPP3R1)
- PPP3CB group -> NFATC2/NFATC1/NFATC3 (dephosphorylation)
- PTPN6/PTPN11 --- PDCD1; CTLA4
- PTPN6/PTPN11 -| ZAP70; CD247; PIK3CA group (PIK3CA, PIK3CD, PIK3CB, PIK3R3, PIK3R1, PIK3R2) (dephosphorylation)
- PDCD1 -> PPP2CB group (PPP2CB, PPP2CA, PPP2R1A, PPP2R1B, PPP2R2A, PPP2R2D, PPP2R2B, PPP2R2C, PPP2R3C, PPP2R3A, PPP2R5C, PPP2R5B, PPP2R5D, PPP2R5E, PPP2R5A, 101147502 [PPP2R3], 115930163 [PPP2R3], 115932828 [PPP2R3], 115933053 [PPP2R3], 115933253 [PPP2R3], 101140159 [PPP2R5], 109024753 [PPP2R5])
- PPP2CB group -| AKT2/AKT3/AKT1 (dephosphorylation)
- AKT2/AKT3/AKT1 -| GSK3B (phosphorylation)
- AKT2/AKT3/AKT1 -> MAP3K8 (phosphorylation)
- MAP3K8 -> MAP3K14 (phosphorylation)
- MAP3K14 -> the complex of IKBKB + IKBKG/115932121 [IKBKG] + CHUK (phosphorylation)
- GSK3B -| NFATC2/NFATC1/NFATC3 (phosphorylation)
- PIK3CA group is linked to AKT2/AKT3/AKT1 via Phosphatidylinositol-3,4,5-trisphosphate
- PIK3CA group is linked to PDPK1/101147811 [PDPK1] (relation type not given)
- PDPK1/101147811 [PDPK1] -> AKT2/AKT3/AKT1 (phosphorylation)
- BCL10 --- MAP3K7
- the complex of MALT1 + BCL10 + CARD11 -> IKBKG/115932121 [IKBKG] (ubiquitination)
- MAP2K7 -> MAP3K7; MAPK8/MAPK10/MAPK9 (phosphorylation)
- MAPK8/MAPK10/MAPK9 -> FOS/JUN (phosphorylation)
- ICOS -> CD40LG; PIK3CA group
- CD28 -> GRB2; PIK3CA group

Genes:
- PIK3CA (101143811): phosphatidylinositol 4,5-bisphosphate 3-kinase catalytic subunit alpha isoform [K00922; EC 2.7.1.153]
- PIK3CD (101146434): phosphatidylinositol 4,5-bisphosphate 3-kinase catalytic subunit delta isoform isoform X1 [K00922; EC 2.7.1.153]
- PIK3CB (101152123): phosphatidylinositol 4,5-bisphosphate 3-kinase catalytic subunit beta isoform [K00922; EC 2.7.1.153]
- PLCG1 (101135199): 1-phosphatidylinositol 4,5-bisphosphate phosphodiesterase gamma-1 isoform X1 [K01116; EC 3.1.4.11]
- CDK4 (101147065): cyclin-dependent kinase 4 [K02089; EC 2.7.11.22]
- NFKB1 (101153465): nuclear factor NF-kappa-B p105 subunit isoform X1 [K02580]
- NFKBIB (101149500): NF-kappa-B inhibitor beta isoform X1 [K02581]
- PIK3R3 (101129336): phosphatidylinositol 3-kinase regulatory subunit gamma isoform X1 [K02649]
- PIK3R1 (101130978): phosphatidylinositol 3-kinase regulatory subunit alpha isoform X2 [K02649]
- PIK3R2 (101135298): phosphatidylinositol 3-kinase regulatory subunit beta [K02649]
- HRAS (101136425): GTPase HRas isoform X1 [K02833]
- GSK3B (101125534): glycogen synthase kinase-3 beta isoform X1 [K03083; EC 2.7.11.26]
- SOS1 (101130824): son of sevenless homolog 1 isoform X1 [K03099]
- SOS2 (101137539): son of sevenless homolog 2 [K03099]
- TNF (129534132): tumor necrosis factor [K03156]
- CD40LG (101152672): CD40 ligand isoform X1 [K03161]
- PPP2R1A (101142397): serine/threonine-protein phosphatase 2A 65 kDa regulatory subunit [K03456]
- PPP2R1B (101145146): serine/threonine-protein phosphatase 2A 65 kDa regulatory subunit [K03456]
- PPP3CB (101132713): serine/threonine-protein phosphatase 2B catalytic subunit beta isoform isoform X1 [K04348; EC 3.1.3.16]
- PPP3CA (101144930): serine/threonine-protein phosphatase 2B catalytic subunit alpha isoform isoform X1 [K04348; EC 3.1.3.16]
- PPP3CC (101146305): serine/threonine-protein phosphatase 2B catalytic subunit gamma isoform isoform X1 [K04348; EC 3.1.3.16]
- RASGRP1 (101132761): RAS guanyl-releasing protein 1 isoform X1 [K04350]
- PPP2R2A (101129571): serine/threonine-protein phosphatase 2A 55 kDa regulatory subunit [K04354]
- PPP2R2D (101132841): LOW QUALITY PROTEIN: serine/threonine-protein phosphatase 2A 55 kDa regulatory subunit [K04354]
- PPP2R2B (101135043): serine/threonine-protein phosphatase 2A 55 kDa regulatory subunit [K04354]
- PPP2R2C (101140471): protein phosphatase 2, regulatory subunit B, gamma isoform X2 [K04354]
- GRB2 (101133976): growth factor receptor-bound protein 2 [K04364]
- RAF1 (101136454): RAF proto-oncogene serine/threonine-protein kinase isoform X3 [K04366; EC 2.7.11.1]
- MAP2K1 (101132391): dual specificity mitogen-activated protein kinase kinase 1 isoform X1 [K04368; EC 2.7.12.2]
- MAP2K2 (101126885): dual specificity mitogen-activated protein kinase kinase 2 [K04369; EC 2.7.12.2]
- MAPK3 (101135988): LOW QUALITY PROTEIN: mitogen-activated protein kinase 3 [K04371; EC 2.7.11.24]
- MAPK1 (101140164): mitogen-activated protein kinase 1 [K04371; EC 2.7.11.24]
- FOS (101127590): proto-oncogene c-Fos [K04379]
- PPP2CB (101125226): serine/threonine-protein phosphatase 2A catalytic subunit beta isoform [K04382; EC 3.1.3.16]
- PPP2CA (101152519): serine/threonine-protein phosphatase 2A catalytic subunit alpha isoform [K04382; EC 3.1.3.16]
- CDC42 (101124029): cell division control protein 42 homolog isoform X1 [K04393]
- 101128843: cell division control protein 42 homolog [K04393]
- PAK1 (101138276): serine/threonine-protein kinase PAK 1 isoform X1 [K04409; EC 2.7.11.1]
- PAK2 (101130725): serine/threonine-protein kinase PAK 2 [K04410; EC 2.7.11.1]
- MAP3K8 (101133328): mitogen-activated protein kinase kinase kinase 8 isoform X1 [K04415; EC 2.7.11.25]
- MAP3K7 (101144707): mitogen-activated protein kinase kinase kinase 7 isoform X2 [K04427; EC 2.7.11.25]
- MAP2K7 (101124339): dual specificity mitogen-activated protein kinase kinase 7 isoform X4 [K04431; EC 2.7.12.2]
- MAPK8 (101124033): mitogen-activated protein kinase 8 isoform X2 [K04440; EC 2.7.11.24]
- MAPK10 (101133141): mitogen-activated protein kinase 10 isoform X1 [K04440; EC 2.7.11.24]
- MAPK9 (101152026): mitogen-activated protein kinase 9 isoform X1 [K04440; EC 2.7.11.24]
- MAPK12 (101134492): mitogen-activated protein kinase 12 isoform X1 [K04441; EC 2.7.11.24]
- MAPK11 (101134843): mitogen-activated protein kinase 11 [K04441; EC 2.7.11.24]
- MAPK13 (101148438): mitogen-activated protein kinase 13 isoform X3 [K04441; EC 2.7.11.24]
- MAPK14 (101152640): mitogen-activated protein kinase 14 isoform X1 [K04441; EC 2.7.11.24]
- NFATC1 (101147593): nuclear factor of activated T-cells, cytoplasmic 1 isoform X1 [K04446]
- NFATC1 (115931411): nuclear factor of activated T-cells, cytoplasmic 1 isoform X1 [K04446]
- JUN (101145729): transcription factor AP-1 [K04448]
- AKT2 (101137723): RAC-beta serine/threonine-protein kinase isoform X1 [K04456; EC 2.7.11.1]
- AKT3 (101138019): RAC-gamma serine/threonine-protein kinase [K04456; EC 2.7.11.1]
- AKT1 (129526696): RAC-alpha serine/threonine-protein kinase [K04456; EC 2.7.11.1]
- MAP3K14 (101147819): mitogen-activated protein kinase kinase kinase 14 [K04466; EC 2.7.11.25]
- CHUK (101137405): inhibitor of nuclear factor kappa-B kinase subunit alpha isoform X1 [K04467; EC 2.7.11.10]
- RHOA (101134778): transforming protein RhoA [K04513]
- IFNG (101151755): interferon gamma [K04687]
- NFKBIA (101128204): NF-kappa-B inhibitor alpha [K04734]
- RELA (101150285): transcription factor p65 [K04735]
- CSF2 (101133274): granulocyte-macrophage colony-stimulating factor [K05427]
- IL5 (101138467): interleukin-5 [K05428]
- IL2 (101132394): interleukin-2 [K05429]
- IL4 (101140015): interleukin-4 isoform X1 [K05430]
- IL10 (101130439): interleukin-10 [K05443]
- PTPN6 (101137792): tyrosine-protein phosphatase non-receptor type 6 isoform X2 [K05697; EC 3.1.3.48]
- FYN (101143006): tyrosine-protein kinase Fyn isoform X1 [K05703; EC 2.7.10.2]
- VAV2 (101124128): guanine nucleotide exchange factor VAV2 isoform X1 [K05730]
- VAV3 (101139851): guanine nucleotide exchange factor VAV3 isoform X1 [K05730]
- VAV1 (101142265): proto-oncogene vav isoform X1 [K05730]
- PAK3 (101141425): serine/threonine-protein kinase PAK 3 isoform X1 [K05733; EC 2.7.11.1]
- PAK4 (101127864): serine/threonine-protein kinase PAK 4 isoform X1 [K05734; EC 2.7.11.1]
- PAK6 (101140999): serine/threonine-protein kinase PAK 6 [K05735; EC 2.7.11.1]
- PAK5 (101124352): serine/threonine-protein kinase PAK 5 [K05736; EC 2.7.11.1]
- LCK (101151112): tyrosine-protein kinase Lck isoform X2 [K05856; EC 2.7.10.2]
- NFKBIE (101144571): NF-kappa-B inhibitor epsilon [K05872]
- PPP3R2 (101144871): calcineurin subunit [K06268]
- PPP3R1 (115933538): calcineurin subunit [K06268]
- PDPK1 (101147096): 3-phosphoinositide-dependent protein kinase 1 isoform X1 [K06276; EC 2.7.11.1]
- 101147811: LOW QUALITY PROTEIN: putative 3-phosphoinositide-dependent protein kinase 2 [K06276; EC 2.7.11.1]
- CD3D (101150395): T-cell surface glycoprotein CD3 delta chain [K06450]
- CD3E (101149676): T-cell surface glycoprotein CD3 epsilon chain [K06451]
- CD3G (101151025): T-cell surface glycoprotein CD3 gamma chain isoform X3 [K06452]
- CD247 (101133929): T-cell surface glycoprotein CD3 zeta chain isoform X1 [K06453]
- CD4 (101130322): T-cell surface glycoprotein CD4 isoform X1 [K06454]
- CD8A (101137523): T-cell surface glycoprotein CD8 alpha chain isoform X1 [K06458]
- 115933449: T-cell surface glycoprotein CD8 alpha chain-like [K06458]
- CD8B (101135360): T-cell surface glycoprotein CD8 beta chain isoform X2 [K06459]
- CD28 (101127818): T-cell-specific surface glycoprotein CD28 isoform X2 [K06470]
- PTPRC (101139739): receptor-type tyrosine-protein phosphatase C isoform X4 [K06478; EC 3.1.3.48]
- CTLA4 (101129009): cytotoxic T-lymphocyte protein 4 isoform X1 [K06538]
- ICOS (101129620): inducible T-cell costimulator isoform X1 [K06713]
- PDCD1 (101139883): programmed cell death protein 1 [K06744]
- IKBKB (101141659): inhibitor of nuclear factor kappa-B kinase subunit beta isoform X1 [K07209; EC 2.7.11.10]
- IKBKG (101145841): NF-kappa-B essential modulator isoform X1 [K07210]
- 115932121: NF-kappa-B essential modulator-like [K07210]
- PTPN11 (101133729): tyrosine-protein phosphatase non-receptor type 11 isoform X1 [K07293; EC 3.1.3.48]
- ZAP70 (101139136): tyrosine-protein kinase ZAP-70 [K07360; EC 2.7.10.2]
- LCP2 (101135535): lymphocyte cytosolic protein 2 isoform X1 [K07361]
- LAT (101138805): linker for activation of T-cells family member 1 isoform X1 [K07362]
- ITK (101128821): tyrosine-protein kinase ITK/TSK isoform X1 [K07363; EC 2.7.10.2]
- TEC (101138795): tyrosine-protein kinase Tec isoform X1 [K07364; EC 2.7.10.2]
- NCK1 (101140243): cytoplasmic protein NCK1 isoform X1 [K07365]
- GRAP2 (101143984): GRB2-related adaptor protein 2 [K07366]
- CARD11 (101149044): caspase recruitment domain-containing protein 11 [K07367]
- BCL10 (101145125): B-cell lymphoma/leukemia 10 isoform X1 [K07368]
- MALT1 (101146858): mucosa-associated lymphoid tissue lymphoma translocation protein 1 isoform X1 [K07369; EC 3.4.22.-]
- KRAS (101144039): GTPase KRas isoform X1 [K07827]
- NRAS (101146562): GTPase NRas [K07828]
- 101135313: uncharacterized protein LOC101135313 [K10785]
- 101137374: uncharacterized protein LOC101137374 [K10785]
- PPP2R3C (101127833): serine/threonine-protein phosphatase 2A regulatory subunit B'' subunit gamma isoform X1 [K11583]
- PPP2R3A (101134784): serine/threonine-protein phosphatase 2A regulatory subunit B'' subunit alpha isoform X1 [K11583]
- 101147502: serine/threonine-protein phosphatase 2A regulatory subunit B'' subunit beta [K11583]
- 115930163: serine/threonine-protein phosphatase 2A regulatory subunit B'' subunit beta-like [K11583]
- 115932828: LOW QUALITY PROTEIN: serine/threonine-protein phosphatase 2A regulatory subunit B'' subunit beta-like [K11583]
- 115933053: uncharacterized protein LOC115933053 [K11583]
- 115933253: serine\/threonine-protein phosphatase 2A regulatory subunit B'' subunit beta isoform X1 [K11583]
- PPP2R5C (101127596): serine/threonine-protein phosphatase 2A 56 kDa regulatory subunit gamma isoform isoform X7 [K11584]
- PPP2R5B (101131887): serine/threonine-protein phosphatase 2A 56 kDa regulatory subunit beta isoform [K11584]
- PPP2R5D (101134228): serine/threonine-protein phosphatase 2A 56 kDa regulatory subunit delta isoform [K11584]
- PPP2R5E (101139278): serine\/threonine-protein phosphatase 2A 56 kDa regulatory subunit epsilon isoform isoform X2 [K11584]
- 101140159: LOW QUALITY PROTEIN: serine/threonine-protein phosphatase 2A 56 kDa regulatory subunit epsilon isoform-like [K11584]
- PPP2R5A (101143530): serine/threonine-protein phosphatase 2A 56 kDa regulatory subunit alpha isoform isoform X1 [K11584]
- 109024753: serine/threonine-protein phosphatase 2A 56 kDa regulatory subunit gamma isoform-like [K11584]
- DLG1 (101132886): disks large homolog 1 isoform X2 [K12076]
- NFATC2 (101131247): nuclear factor of activated T-cells, cytoplasmic 2 isoform X1 [K17332]
- NFATC3 (101142854): nuclear factor of activated T-cells, cytoplasmic 3 isoform X1 [K17333]
- PRKCQ (101127426): protein kinase [K18052; EC 2.7.11.13]
- NCK2 (101150520): cytoplasmic protein NCK2 isoform X1 [K19862]
- CBLB (101124684): E3 ubiquitin-protein ligase CBL-B isoform X1 [K22517; EC 2.3.2.27]
